Organism: Barnesiella intestinihominis YIT 11860
Category: Metabolic
Propagated by homology from PW000834

## Reactions among these elements
1. D-glucopyranuronate => aldehydo-D-glucuronate

## Compounds and other labels in the diagram
2-Keto-3-deoxy-6-phosphogluconic acid; 2-Keto-3-deoxy-D-gluconic acid; aldehydo-D-galacturonate; aldehydo-D-glucuronate; aldehydo-L-galactonate; Benzyl alcohol; Bilirubin diglucuronide; D-Altronate; D-fructuronate; D-glucopyranuronate; D-Glyceraldehyde 3-phosphate; D-mannonate; D-tagaturonate; NAD; NADH; Protein; Pyruvic acid; Zinc (II) ion

## Description
Beta-D-glucuronosides, D-glucuronate and D-fructuronate can be used as a source of carbon for E.coli. They are imported into E.coli's periplasmic space by membrane-associated protein (UidC/gusC), and are further imported into cytoplasm by hydrogen symporter. Beta-glucuronides undergoes hydrolysis by beta-D-glucuronidase to form D-glucuronate. D-glucuronate is isomerized by D-glucuronate isomerase to form D-fructuronate. D-fructuronate is further reduced to D-mannonate by D-mannonate oxidoreductase. D-mannonate dehydratase dehydrated to yield 2-dehydro-3-deoxy-D-gluconate. At this point, a common enzyme, 2-keto-3-deoxygluconokinase, phosphorylates 2-dehydro-3-deoxy-D-gluconate to yield 2-dehydro-3-deoxy-D-gluconate-6-phosphate. This product is then process by KHG/KDPG aldolase which in turn produces D-Glyceraldehyde 3-phosphate and Pyruvic Acid which then go into their respective sub pathways: glycolysis and pyruvate dehydrogenase. The pathway can also start from 3 other points: a hydrogen ion symporter (gluconate/fructuronate transporter GntP) of D-fructuronate, a hydrogen ion symporter (Hexuronate transporter) of aldehydo-D-galacturonate that spontaneously turns into D-tagaturonate. This compound can also be obtained by the reaction of aldehydo-L-galactonate with a NAD dependent l-galactonate oxidoreductase resulting in the release of NADH, hydrogen ion. Tagaturonate then undergoes an NADH-dependent reduction to D-altronate through an altronate oxidoreductase. D-altronate undergoes dehydration to yield 2-dehydro-3-deoxy-D-gluconate, the third and last point where the reaction can start from a hydrogen symporter of a 2-dehydro-3-deoy-D-gluconate.

Pathway: Hexuronide and Hexuronate Degradation (PW685345)